Organism: Drosophila virilis. Proteins placed by automatic annotation (unreviewed entries).

Other members. Genes: Dvir\GJ19601 (Dvir_GJ19601, B4LU05)

Pathway: GMP biosynthesis (purine metabolism) in Drosophila virilis.
